1585976.5 (emmamglass/ProbioticsAndWomensHealth): Glycerolipid metabolism
Organism: Bergeyella cardium
3 reactions and 3 genes.
The model file names no subsystems; reactions are grouped by the subsystem or pathway that their identifiers have in BiGG, VMH, KEGG or MetaCyc, so a group may be only a fragment of its pathway.
Gene identifiers with a prefix, such as cagg:HYG79_17185, appear to be sequence matches in KEGG and can belong to other species.

- Phosphatidylglycerol + Diglucosyl-diacylglycerol ⇌ Glycerophosphoglycoglycerolipid + 1,2-Diacyl-sn-glycerol in the cytosol. Phosphatidylglycerol:Membrane-Derived-Oligosaccharide-D-Glucose Glycerophosphotransferase (EC 2.7.8.20), encoded by cagg:HYG79_17185 or zga:ZOBELLIA_4155.
- ATP + 1,2-Diacyl-sn-glycerol ⇌ 1,2-diacyl-sn-glycerol 3-phosphate + ADP + H+ in the cytosol. ATP:1,2-diacylglycerol 3-phosphotransferase (EC 2.7.1.107), encoded by bcad:DBX24_00510.
- Glycerol-3-phosphate + H2O → Glycerol + Phosphate in the cytosol. Sn-Glycerol-3-Phosphate Phosphohydrolase (EC 3.1.3.21), no gene assigned.

Genes: cagg:HYG79_17185, zga:ZOBELLIA_4155, bcad:DBX24_00510